Protoporphyrin-IX biosynthesis in Streptomyces violaceusniger Tu 4113

Class: Porphyrin-containing compound metabolism. Proteins placed by automatic annotation (unreviewed entries).

Sub-pathway: 5-aminolevulinate from L-glutamyl-tRNA(Glu)
Step 1 of 2: glutamyl-tRNA reductase (EC 1.2.1.70). Genes: hemA (Strvi_0704, G2P020)
  (S)-4-amino-5-oxopentanoate + tRNA(Glu) + NADP(+) = L-glutamyl-tRNA(Glu) + NADPH + H(+) [RHEA:12344]
Step 2 of 2: glutamate-1-semialdehyde 2,1-aminomutase (EC 5.4.3.8). Genes: hemL (Strvi_0737, G2P051)
  (S)-4-amino-5-oxopentanoate = 5-aminolevulinate [RHEA:14265]

Sub-pathway: coproporphyrinogen-III from 5-aminolevulinate
Step 1 of 4: porphobilinogen synthase (EC 4.2.1.24). Genes: Strvi_0707 (G2P023)
  2 5-aminolevulinate = porphobilinogen + 2 H2O + H(+) [RHEA:24064]
Step 4 of 4: uroporphyrinogen decarboxylase (EC 4.1.1.37). Genes: hemE (Strvi_1788, G2NY36), hemE (Strvi_2300, G2PCJ7)
  uroporphyrinogen III + 4 H(+) = coproporphyrinogen III + 4 CO2 [RHEA:19865]
